Organism: Daucus carota
Source: MapMan bin assignment (PLAZA 5.0)

Genes assigned to this bin (4):
DCAR_006480, DCAR_014387, DCAR_015087, DCAR_019349

MapMan bin: Nucleotide metabolism > purines > phosphotransfers > adenylate kinase
Identifier: 6.1.4.1
Parent bin: Nucleotide metabolism > purines > phosphotransfers
